# Sulfur relay system - Clostridium cf. saccharolyticum K10
KEGG pathway cso04122
Organism: Clostridium cf. saccharolyticum K10 (Prokaryotes > Bacteria > Clostridia > Lacrimispora)
Genes are placed on KEGG's reference pathway by orthology. The organism may not use every step.
Class: Genetic Information Processing > Folding, sorting and degradation

Ubiquitin and ubiquitin-like proteins (Ubls) are signalling messengers that control many cellular functions, such as cell proliferation, apoptosis, and DNA repair. It is suggested that Ub-protein modification evolved from prokaryotic sulfurtransfer systems. Molybdenum cofactor (Moco) and thiamin are sulfur-containing cofactors whose biosynthesis includes a key sulfur transfer step that uses unique sulfur carrier proteins, MoaD and ThiS. Ubiquitin, MoaD, and ThiS are all structurally related proteins whose C-termini are activated through adenylation by homologous E1-like enzymes. s2T biosynthesis may share similar chemistry with Moco and thiamin synthesis. In Saccharomyces cerevisiae, Urm1 and Uba4 function as part of a ubl protein conjugation system, though they have sequence homology to bacterial sulfur-transfer enzymes and the ability to function in sulfur transfer.

## Interactions and regulation (reference wiring, genes placed by orthology)
CLS_27620 [ynjE] is linked to CLS_15060 [iscS] (relation type not given).

## Genes
CLS_15060: cysteine desulfurase NifS [K04487; EC 2.8.1.7]
CLS_15080: tRNA (5-methylaminomethyl-2-thiouridylate)-methyltransferase [K00566; EC 2.8.1.13]
CLS_27620: Rhodanese-related sulfurtransferase [K21028; EC 2.8.1.11]
CLS_11940: GTP cyclohydrolase subunit MoaC [K03637; EC 4.6.1.17]
